Organism: Hyphomonas hirschiana VP5. Proteins placed by automatic annotation (unreviewed entries).

Sub-pathway: (R)-pantoate from 3-methyl-2-oxobutanoate
Step 1 of 2: 3-methyl-2-oxobutanoate hydroxymethyltransferase (EC 2.1.2.11). Genes: panB (HHI_01380, A0A059G0U0)
  (6R)-5,10-methylene-5,6,7,8-tetrahydrofolate + 3-methyl-2-oxobutanoate + H2O = 2-dehydropantoate + (6S)-5,6,7,8-tetrahydrofolate [RHEA:11824]

Sub-pathway: beta-alanine from L-aspartate
Step 1 of 1: aspartate 1-decarboxylase (EC 4.1.1.11). Genes: panD (HHI_02822, A0A059FY75)
  L-aspartate + H(+) = beta-alanine + CO2 [RHEA:19497]

Sub-pathway: (R)-pantothenate from (R)-pantoate and beta-alanine
Step 1 of 1: pantoate--beta-alanine ligase (AMP-forming) (EC 6.3.2.1). Genes: panC (HHI_04067, A0A059FYY9)
  (R)-pantoate + beta-alanine + ATP = (R)-pantothenate + AMP + diphosphate + H(+) [RHEA:10912]

Pathway: (R)-pantothenate biosynthesis (cofactor biosynthesis) in Hyphomonas hirschiana VP5.
